One subsystem of Path2Models BMID000000141976, a genome-scale metabolic model of Streptomyces flavogriseus (strain ATCC 33331 / DSM 40990 / IAF-45CD): 16 reactions and 16 genes.
The model assigns no subsystems; reactions are grouped by the KEGG pathway of their KEGG reaction, so a group may be only a fragment of its pathway. Arrows are two-way because the pipeline did not curate directions.

1. ATP:D-glucose 6-phosphotransferase, EC 2.7.1.1, 2.7.1.2
   H(+) + beta-D-glucose 6-phosphate(2-) + ADP ⇌ ATP + D-glucopyranose  (intracellular)
   Genes: Sfla_1012 or Sfla_1124 or Sfla_2800 or Sfla_4692 or Sfla_5761

2. 1D-myo-inositol-3-phosphate lyase (isomerizing), EC 5.5.1.4
   beta-D-glucose 6-phosphate(2-) ⇌ 1D-myo-inositol 3-phosphate(2-)  (intracellular)
   Genes: Sfla_0840 or Sfla_3160 or MetaCyc_GI5Y_844_MONOMER or MetaCyc_GI5Y_3200_MONOMER

3. 1D-myo-Inositol 3-phosphate phosphohydrolase, EC 3.1.3.25
   H2O + 1D-myo-inositol 3-phosphate(2-) ⇌ myo-inositol + phosphate  (intracellular)
   Genes: Sfla_1508 or MetaCyc_GI5Y_943_MONOMER or MetaCyc_GI5Y_1513_MONOMER

4. myo-Inositol:NAD+ 2-oxidoreductase, EC 1.1.1.18
   H(+) + NADH(2-) + 2,4,6/3,5-pentahydroxycyclohexanone ⇌ myo-inositol + NAD(+)  (intracellular)
   Genes: Sfla_1017

5. alpha-D-Glucose 1-phosphate 1,6-phosphomutase, EC 5.4.2.2, 5.4.2.5
   beta-D-glucose 6-phosphate(2-) ⇌ alpha-D-glucose 1-phosphate(2-)  (intracellular)
   Genes: Sfla_5973

6. ATP:1D-1-guanidino-3-amino-1,3-dideoxy-scyllo-inositol 6-phosphotransferase, EC 2.7.1.-
   H(+) + 1D-3-amino-1-guanidino-1,3-dideoxy-scyllo-inositol 6-phosphate + ADP ⇌ ATP + 1D-3-ammmonio-1-guanidiniumyl-1,3-dideoxy-scyllo-inositol(2+)  (intracellular)

7. 1D-1-Guanidino-3-amino-1,3-dideoxy-scyllo-inositol:pyruvate aminotransferase, EC 2.6.1.56
   pyruvate + 1D-3-ammmonio-1-guanidiniumyl-1,3-dideoxy-scyllo-inositol(2+) ⇌ L-alanine zwitterion + 1D-1-guanidiniumyl-1-deoxy-3-dehydro-scyllo-inositol(1+)  (intracellular)

8. R08843
   2 H(+) + 1D-1-guanidiniumyl-1-deoxy-3-dehydro-scyllo-inositol(1+) ⇌ 1-guanidiniumyl-1-deoxy-scyllo-inositol(1+)  (intracellular)

9. 1-Guanidino-1-deoxy-scyllo-inositol-4-phosphate 4-phosphohydrolase, EC 3.1.3.40
   H2O + 1-guanidino-1-deoxy-scyllo-inositol 4-phosphate(1-) ⇌ 1-guanidiniumyl-1-deoxy-scyllo-inositol(1+) + phosphate  (intracellular)

10. R05516
   dTDP-6-deoxy-beta-L-mannose ⇌ dTDP-L-dihydrostreptose(2-)  (intracellular)

11. dTDP-L-dihydrostreptose:streptidine-6-phosphate dihydrostreptosyltransferase, EC 2.4.2.27
   H(+) + dTDP + O-(1->4)-alpha-L-dihydrostreptosylstreptidine 6-phosphate zwitterion ⇌ streptidine 6-phosphate + dTDP-L-dihydrostreptose(2-)  (intracellular)

12. R05547
   1D-3-amino-1-guanidino-1,3-dideoxy-scyllo-inositol 6-phosphate + L-argininium(1+) ⇌ L-ornithinium(1+) + streptidine 6-phosphate  (intracellular)

13. L-Arginine:1-amino-1-deoxy-scyllo-inositol-4-phosphate amindinotransferase, EC 2.1.4.2
   L-ornithinium(1+) + 1-guanidino-1-deoxy-scyllo-inositol 4-phosphate(1-) ⇌ 1-ammonio-1-deoxy-scyllo-inositol 4-phosphate(1-) + L-argininium(1+)  (intracellular)

14. ATP:1-amino-1-deoxy-scyllo-inositol 4-phosphotransferase, EC 2.7.1.65
   H(+) + 1-ammonio-1-deoxy-scyllo-inositol 4-phosphate(1-) + ADP ⇌ 1-ammonio-1-deoxy-scyllo-inositol + ATP  (intracellular)

15. Streptomycin-6-phosphate phosphohydrolase, EC 3.1.3.39
   H2O + streptomycin 6-phosphate(1+) ⇌ streptomycin(3+) + phosphate  (intracellular)

16. ATP:streptomycin 6-phosphotransferase, EC 2.7.1.72
   H(+) + streptomycin 6-phosphate(1+) + ADP ⇌ streptomycin(3+) + ATP  (intracellular)
   Genes: MetaCyc_GI5Y_6642_MONOMER or MetaCyc_GI5Y_2837_MONOMER

Subsystem: Streptomycin biosynthesis